# Mia
Organism: Rattus norvegicus
Protein name: Melanoma-derived growth regulatory protein

Receptors in cell-cell communication lists:
- Itga4: listed by ConnectomeDB2025; inferred from the human pair; PMID 16517605
- Itga5: listed by ConnectomeDB2025; inferred from the human pair; PMID 16517605
- Itgb1 (Integrin beta-1): listed by ConnectomeDB2025; inferred from the human pair; PMID 16517605